# Pyruvate metabolism - Spiroplasma sp. NBRC 100390
KEGG pathway sprn00620
Organism: Spiroplasma sp. NBRC 100390 (Prokaryotes > Bacteria > Mycoplasmatota > Spiroplasma)
Derived from the reference map by orthology, which does not show that the pathway is active here.
Class: Metabolism > Carbohydrate metabolism

## Pyruvate oxidation, pyruvate => acetyl-CoA (module M00307, complete in this genome)
1) Pyruvate + Thiamin diphosphate => 2-(alpha-Hydroxyethyl)thiamine diphosphate. Pyruvate + Thiamin diphosphate <=> 2-(alpha-Hydroxyethyl)thiamine diphosphate + CO2 (R00014, EC 1.2.4.1). Catalysed by pyruvate dehydrogenase E1 component subunit alpha: pdhA (S100390_v1c02750); pyruvate dehydrogenase E1 component subunit beta: pdhB (S100390_v1c02760).
2) 2-(alpha-Hydroxyethyl)thiamine diphosphate + Enzyme N6-(lipoyl)lysine <=> [Dihydrolipoyllysine-residue acetyltransferase] S-acetyldihydrolipoyllysine + Thiamin diphosphate (R03270, EC 1.2.4.1). Catalysed by pyruvate dehydrogenase E1 component subunit alpha: pdhA; pyruvate dehydrogenase E1 component subunit beta: pdhB.
3) [Dihydrolipoyllysine-residue acetyltransferase] S-acetyldihydrolipoyllysine <=> Acetyl-CoA + Enzyme N6-(dihydrolipoyl)lysine. Acetyl-CoA + Enzyme N6-(dihydrolipoyl)lysine <=> CoA + [Dihydrolipoyllysine-residue acetyltransferase] S-acetyldihydrolipoyllysine (R02569, EC 2.3.1.12). Catalysed by pyruvate dehydrogenase E2 component (dihydrolipoyllysine-residue acetyltransferase): pdhC (S100390_v1c02770).
Alternative to steps 1-3: Pyruvate => Acetyl-CoA. Pyruvate + CoA + NAD+ <=> Acetyl-CoA + CO2 + NADH + H+ (R00209, EC 1.2.1.104). Catalysed by pyruvate dehydrogenase E1 component subunit alpha: pdhA; pyruvate dehydrogenase E1 component subunit beta: pdhB; dihydrolipoyl dehydrogenase: pdhD (S100390_v1c02780); pyruvate dehydrogenase E2 component (dihydrolipoyllysine-residue acetyltransferase): pdhC.
4) Enzyme N6-(dihydrolipoyl)lysine <=> Enzyme N6-(lipoyl)lysine. Enzyme N6-(dihydrolipoyl)lysine + NAD+ <=> Enzyme N6-(lipoyl)lysine + NADH + H+ (R07618, EC 1.8.1.4). Catalysed by dihydrolipoyl dehydrogenase: pdhD.

## Phosphate acetyltransferase-acetate kinase pathway, acetyl-CoA => acetate (module M00579, complete in this genome)
1) Acetyl-CoA <=> Acetyl phosphate. Acetyl-CoA + Orthophosphate <=> CoA + Acetyl phosphate (R00230, EC 2.3.1.8). Catalysed by phosphate acetyltransferase: pta (S100390_v1c08370).
2) Acetyl phosphate <=> Acetate. ATP + Acetate <=> ADP + Acetyl phosphate (R00315, EC 2.7.2.1). Catalysed by acetate kinase: ackA (S100390_v1c08360).

## Further reactions
Phosphoenolpyruvate => Pyruvate. ATP + Pyruvate <=> ADP + Phosphoenolpyruvate (R00200, EC 2.7.1.40). Catalysed by pyruvate kinase: pyk (S100390_v1c06930).
Acetyl-CoA + Formate <=> Pyruvate. Acetyl-CoA + Formate <=> CoA + Pyruvate (R00212, EC 2.3.1.54). Catalysed by formate C-acetyltransferase: pflD (S100390_v1c03180).
Phosphoenolpyruvate => Pyruvate. Nucleoside triphosphate + Pyruvate <=> NDP + Phosphoenolpyruvate (R02320, EC 2.7.1.40). Catalysed by pyruvate kinase: pyk.
(S)-Lactate <=> Pyruvate. (S)-Lactate + NAD+ <=> Pyruvate + NADH + H+ (R00703, EC 1.1.1.27). Catalysed by L-lactate dehydrogenase: ldh (S100390_v1c04110).
Acetaldehyde <=> Acetyl-CoA. Acetaldehyde + CoA + NAD+ <=> Acetyl-CoA + NADH + H+ (R00228, EC 1.2.1.10). Catalysed by acetaldehyde dehydrogenase / alcohol dehydrogenase: adhE (S100390_v1c04060).
Ethanol <=> Acetaldehyde. Ethanol + NAD+ <=> Acetaldehyde + NADH + H+ (R00754, EC 1.1.1.1). Catalysed by acetaldehyde dehydrogenase / alcohol dehydrogenase: adhE.
(R)-S-Lactoylglutathione => (R)-Lactate. (R)-S-Lactoylglutathione + H2O <=> Glutathione + (R)-Lactate (R01736, EC 3.1.2.6). Catalysed by hydroxyacylglutathione hydrolase: S100390_v1c07850.

## Modules complete in this genome
Phosphate acetyltransferase-acetate kinase pathway, acetyl-CoA => acetate (M00579)
Pyruvate oxidation, pyruvate => acetyl-CoA (M00307)
